Phosphatidylinositol phosphate biosynthesis in Indicator maculatus

Class: Phospholipid metabolism. Proteins placed by automatic annotation (unreviewed entries).

Member: phosphatidylinositol-4,5-bisphosphate 3-kinase (EC 2.7.1.153); phosphatidylinositol 3-kinase (EC 2.7.1.137). Genes: Pik3cd (INDMAC_R13265, A0A7L1GJ01)
  a 1,2-diacyl-sn-glycero-3-phospho-(1D-myo-inositol-4,5-bisphosphate) + ATP = a 1,2-diacyl-sn-glycero-3-phospho-(1D-myo-inositol-3,4,5-trisphosphate) + ADP + H(+) [RHEA:21292]
  a 1,2-diacyl-sn-glycero-3-phospho-(1D-myo-inositol) + ATP = a 1,2-diacyl-sn-glycero-3-phospho-(1D-myo-inositol-3-phosphate) + ADP + H(+) [RHEA:12709]
  1-octadecanoyl-2-(5Z,8Z,11Z,14Z)-eicosatetraenoyl-sn-glycero-3-phospho-1D-myo-inositol 4,5-bisphosphate + ATP = 1-octadecanoyl-2-(5Z,8Z,11Z,14Z-eicosatetraenoyl)-sn-glycero-3-phospho-(1D-myo-inositol 3,4,5-triphosphate) + ADP + H(+) [RHEA:43396]
Member: phosphatidylinositol-4,5-bisphosphate 3-kinase (EC 2.7.1.153); non-specific serine/threonine protein kinase (EC 2.7.11.1); phosphatidylinositol 3-kinase (EC 2.7.1.137); phosphatidylinositol-4-phosphate 3-kinase (EC 2.7.1.154). Genes: Pik3cg (INDMAC_R06404, A0A7L1GHB9)
  a 1,2-diacyl-sn-glycero-3-phospho-(1D-myo-inositol-4,5-bisphosphate) + ATP = a 1,2-diacyl-sn-glycero-3-phospho-(1D-myo-inositol-3,4,5-trisphosphate) + ADP + H(+) [RHEA:21292]
  L-seryl-[protein] + ATP = O-phospho-L-seryl-[protein] + ADP + H(+) [RHEA:17989]
  a 1,2-diacyl-sn-glycero-3-phospho-(1D-myo-inositol) + ATP = a 1,2-diacyl-sn-glycero-3-phospho-(1D-myo-inositol-3-phosphate) + ADP + H(+) [RHEA:12709]
  a 1,2-diacyl-sn-glycero-3-phospho-(1D-myo-inositol 4-phosphate) + ATP = a 1,2-diacyl-sn-glycero-3-phospho-(1D-myo-inositol-3,4-bisphosphate) + ADP + H(+) [RHEA:18373]
